Cellular respiration > oxidative phosphorylation > NADH dehydrogenase complex > non-core modules > beta subcomplex > component NDUFB1
Asparagus officinalis, MapMan bin assignment (PLAZA 5.0)

Identifier: 2.4.1.4.2.1
Parent bin: Cellular respiration > oxidative phosphorylation > NADH dehydrogenase complex > non-core modules > beta subcomplex

Genes assigned to this bin (1):
- evm.TU.AsparagusV1_06.1573.V1.1
